Nucleocytoplasmic transport - Phyllostomus discolor (pale spear-nosed bat)
KEGG pathway pdic03013
Organism: Phyllostomus discolor (pale spear-nosed bat) (Eukaryotes > Animals > Mammals > Chiroptera)
Genes are placed on KEGG's reference pathway by orthology. The organism may not use every step.
Class: Genetic Information Processing > Translation

[Genes]
  EEF1A1 (114495291): elongation factor 1-alpha 1 [K03231]
  114497619: LOW QUALITY PROTEIN: elongation factor 1-alpha 1-like [K03231]
  EEF1A2 (114507005): LOW QUALITY PROTEIN: elongation factor 1-alpha 2 [K03231]
  114512813: LOW QUALITY PROTEIN: elongation factor 1-alpha 1-like [K03231]
  SENP2 (114491138): sentrin-specific protease 2 isoform X3 [K03345; EC 3.4.22.68]
  NMD3 (114490811): 60S ribosomal export protein NMD3 [K07562]
  RAN (114489725): GTP-binding nuclear protein Ran [K07936]
  TPR (114512174): nucleoprotein TPR isoform X1 [K09291]
  114495109: LOW QUALITY PROTEIN: SUMO-conjugating enzyme UBC9-like [K10577]
  UBE2I (114498189): SUMO-conjugating enzyme UBC9 [K10577]
  SUMO3 (114490970): small ubiquitin-related modifier 3 [K12160]
  114495157: small ubiquitin-related modifier 1 [K12160]
  114499700: small ubiquitin-related modifier 2-like [K12160]
  114501557: small ubiquitin-related modifier 2 [K12160]
  RANBP2 (114496000): LOW QUALITY PROTEIN: E3 SUMO-protein ligase RanBP2 [K12172; EC 2.3.2.-]
  DDX39B (114493793): spliceosome RNA helicase DDX39B [K12812; EC 5.6.2.7]
  ACIN1 (114491536): apoptotic chromatin condensation inducer in the nucleus isoform X1 [K12875]
  RBM8A (114488841): RNA-binding protein 8A isoform X1 [K12876]
  114509365: RNA-binding protein 8A-like [K12876]
  MAGOH (114497194): protein mago nashi homolog [K12877]
  114500905: protein mago nashi homolog 2-like [K12877]
  MAGOHB (114513198): protein mago nashi homolog 2 isoform X1 [K12877]
  THOC1 (114506296): THO complex subunit 1 [K12878]
  THOC2 (114504713): THO complex subunit 2 isoform X4 [K12879]
  THOC3 (114509576): THO complex subunit 3 [K12880]
  ALYREF (114503912): THO complex subunit 4 isoform X1 [K12881]
  NCBP1 (114496022): nuclear cap-binding protein subunit 1 isoform X1 [K12882]
  NCBP2 (114491097): nuclear cap-binding protein subunit 2 [K12883]
  114491569: nuclear cap-binding protein subunit 2-like [K12883]
  114493826: nuclear cap-binding protein subunit 2-like [K12883]
  NCBP2L (114505543): LOW QUALITY PROTEIN: nuclear cap-binding protein subunit 2-like [K12883]
  EIF4A3 (114502544): eukaryotic initiation factor 4A-III [K13025; EC 5.6.2.7]
  PNN (114491389): pinin [K13114]
  SNUPN (114492817): snurportin-1 [K13151]
  SRRM1 (114496016): serine/arginine repetitive matrix protein 1 isoform X1 [K13171]
  THOC5 (114509334): THO complex subunit 5 homolog isoform X1 [K13174]
  THOC6 (114495435): THO complex subunit 6 homolog isoform X1 [K13175]
  THOC7 (114501970): THO complex subunit 7 homolog [K13176]
  114504428: LOW QUALITY PROTEIN: THO complex subunit 7 homolog [K13176]
  114489679: LOW QUALITY PROTEIN: protein SEC13 homolog [K14004]
  SEC13 (114502000): protein SEC13 homolog [K14004]
  NXF1 (114499314): nuclear RNA export factor 1 [K14284]
  NXF3 (114504877): LOW QUALITY PROTEIN: nuclear RNA export factor 3 [K14284]
  NXT1 (114506411): NTF2-related export protein 1 [K14285]
  XPOT (114512700): exportin-T [K14288]
  XPO5 (114494147): exportin-5 [K14289]
  XPO1 (114499870): exportin-1 isoform X1 [K14290]
  PHAX (114499565): phosphorylated adapter RNA export protein [K14291]
  KPNB1 (114502715): importin subunit beta-1 [K14293]
  NUP50 (114513685): nuclear pore complex protein Nup50 isoform X2 [K14295]
  NUP153 (114497722): nuclear pore complex protein Nup153 isoform X1 [K14296]
  NUP98 (114498418): nuclear pore complex protein Nup98-Nup96 isoform X2 [K14297]
  RAE1 (114506718): mRNA export factor [K14298]
  SEH1L (114506563): LOW QUALITY PROTEIN: nucleoporin SEH1 [K14299]
  NUP133 (114512276): nuclear pore complex protein Nup133 isoform X1 [K14300]
  NUP107 (114513162): nuclear pore complex protein Nup107 isoform X1 [K14301]
  NUP37 (114514084): nucleoporin Nup37 [K14302]
  NUP160 (114499003): nuclear pore complex protein Nup160 [K14303]
  NUP85 (114502785): nuclear pore complex protein Nup85 [K14304]
  NUP43 (114494347): nucleoporin Nup43 [K14305]
  NUP62 (114510934): nuclear pore glycoprotein p62 [K14306]
  NUP58 (114490468): nucleoporin p58/p45 isoform X1 [K14307]
  NUP54 (114492486): nucleoporin p54 isoform X1 [K14308]
  NUP93 (114488093): nuclear pore complex protein Nup93 isoform X1 [K14309]
  NUP205 (114507592): nuclear pore complex protein Nup205 [K14310]
  NUP188 (114496050): nucleoporin NUP188 homolog [K14311]
  NUP155 (114507491): nuclear pore complex protein Nup155 [K14312]
  NUP35 (114494687): nucleoporin NUP35 isoform X2 [K14313]
  NUP210L (114488954): LOW QUALITY PROTEIN: nuclear pore membrane glycoprotein 210-like [K14314]
  NUP210 (114490525): nuclear pore membrane glycoprotein 210 [K14314]
  NDC1 (114496606): nucleoporin NDC1 [K14315]
  POM121L2 (114489513): POM121-like protein 2 [K14316]
  POM121C (114508341): LOW QUALITY PROTEIN: nuclear envelope pore membrane protein POM 121C [K14316]
  NUP214 (114499806): nuclear pore complex protein Nup214 [K14317]
  NUP88 (114515106): nuclear pore complex protein Nup88 isoform X2 [K14318]
  RANGAP1 (114513764): ran GTPase-activating protein 1 [K14319]
  AAAS (114512823): aladin isoform X1 [K14320]
  NUP42 (114507736): nucleoporin NUP42 isoform X1 [K14321]
  CASC3 (114502575): protein CASC3 isoform X2 [K14323]
  114496903: histone deacetylase complex subunit SAP18-like [K14324]
  SAP18 (114513116): histone deacetylase complex subunit SAP18 [K14324]
  RNPS1 (114496797): RNA-binding protein with serine-rich domain 1 [K14325]
  UPF1 (114503146): regulator of nonsense transcripts 1 isoform X2 [K14326; EC 5.6.2.5, 5.6.2.3]
  UPF2 (114492813): LOW QUALITY PROTEIN: regulator of nonsense transcripts 2 [K14327]
  UPF3B (114505002): regulator of nonsense transcripts 3B isoform X1 [K14328]
  UPF3A (114508804): regulator of nonsense transcripts 3A isoform X1 [K14328]
  KPNA5 (114494381): importin subunit alpha-6 isoform X1 [K15042]
  KPNA6 (114496019): importin subunit alpha-7 [K15042]
  KPNA2 (114503072): importin subunit alpha-1 [K15043]
  TNPO3 (114507499): transportin-3 [K15436]
  CSE1L (114506347): exportin-2 (importin alpha re-exporter) [K18423]
  XPO7 (114504145): exportin-7 isoform X1 [K18460]
  114488101: ATP-dependent RNA helicase DDX19B isoform X1 [K18655; EC 5.6.2.7]
  114488192: ATP-dependent RNA helicase DDX19A isoform X1 [K18655; EC 5.6.2.7]
  GLE1 (114501306): nucleoporin GLE1 [K18723]
  TNPO2 (114503690): LOW QUALITY PROTEIN: transportin-2 [K18727]
  TNPO1 (114493807): transportin-1 isoform X1 [K18752]
  IPO8 (114512733): importin-8 [K18755]
  IPO4 (114493124): importin-4 [K20221]
  IPO5 (114508888): importin-5 [K20222]
  IPO7 (114499654): importin-7 [K20223]
  IPO9 (114512245): importin-9 [K20224]
  TMEM33 (114491649): transmembrane protein 33 [K20724]
  KPNA4 (114490997): importin subunit alpha-3 isoform X2 [K23583]
  KPNA3 (114508422): LOW QUALITY PROTEIN: importin subunit alpha-4 [K23583]
  KPNA1 (114491054): importin subunit alpha-5 [K23940]
  RANBP17 (114510398): ran-binding protein 17 isoform X1 [K24115]
  AHCTF1 (114512236): protein ELYS [K25129]
  IPO11 (114493917): importin-11 [K25201]
  XPO4 (114512804): exportin-4 [K25203]
  XPO6 (114492547): exportin-6 [K25204]
